Peptidoglycan biosynthesis - Thalassospira indica
KEGG pathway tii00550
Organism: Thalassospira indica (Prokaryotes > Bacteria > Alphaproteobacteria > Thalassospira)
Derived from the reference map by orthology, which does not show that the pathway is active here.
Only part of this genome's gene assignments is listed here.
Class: Metabolism > Glycan biosynthesis and metabolism

[Reactions]
- UDP-N-acetyl-alpha-D-glucosamine => UDP-N-acetyl-3-(1-carboxyvinyl)-D-glucosamine. Phosphoenolpyruvate + UDP-N-acetyl-alpha-D-glucosamine <=> UDP-N-acetyl-3-(1-carboxyvinyl)-D-glucosamine + Orthophosphate (R00660, EC 2.5.1.7). Catalysed by UDP-N-acetylglucosamine 1-carboxyvinyltransferase: murA (DY252_06895).
- UDP-N-acetyl-3-(1-carboxyvinyl)-D-glucosamine => UDP-N-acetylmuramate. UDP-N-acetylmuramate + NAD+ <=> UDP-N-acetyl-3-(1-carboxyvinyl)-D-glucosamine + NADH + H+ (R03191, EC 1.3.1.98). Catalysed by UDP-N-acetylmuramate dehydrogenase: DY252_06455.
- UDP-N-acetylmuramate => UDP-N-acetylmuramoyl-L-alanine. ATP + UDP-N-acetylmuramate + L-Alanine <=> ADP + Orthophosphate + UDP-N-acetylmuramoyl-L-alanine (R03193, EC 6.3.2.8). Catalysed by UDP-N-acetylmuramate--alanine ligase: DY252_06460.
- UDP-N-acetylmuramoyl-L-alanine => UDP-N-acetylmuramoyl-L-alanyl-D-glutamate. ATP + UDP-N-acetylmuramoyl-L-alanine + D-Glutamate <=> ADP + Orthophosphate + UDP-N-acetylmuramoyl-L-alanyl-D-glutamate (R02783, EC 6.3.2.9). Catalysed by UDP-N-acetylmuramoylalanine--D-glutamate ligase: DY252_06475.
- UDP-N-acetylmuramoyl-L-alanyl-gamma-D-glutamyl-L-lysine + D-Alanyl-D-alanine => UDPMurNAc(oyl-L-Ala-D-gamma-Glu-L-Lys-D-Ala-D-Ala). ATP + UDP-N-acetylmuramoyl-L-alanyl-gamma-D-glutamyl-L-lysine + D-Alanyl-D-alanine <=> ADP + Orthophosphate + UDPMurNAc(oyl-L-Ala-D-gamma-Glu-L-Lys-D-Ala-D-Ala) (R04573, EC 6.3.2.10). Catalysed by UDP-N-acetylmuramoyl-tripeptide--D-alanyl-D-alanine ligase: murF (DY252_06485).
- UDPMurNAc(oyl-L-Ala-D-gamma-Glu-L-Lys-D-Ala-D-Ala) + di-trans,poly-cis-Undecaprenyl phosphate => MurAc(oyl-L-Ala-D-gamma-Glu-L-Lys-D-Ala-D-Ala)-diphospho-undecaprenol. UDPMurNAc(oyl-L-Ala-D-gamma-Glu-L-Lys-D-Ala-D-Ala) + di-trans,poly-cis-Undecaprenyl phosphate <=> UMP + MurAc(oyl-L-Ala-D-gamma-Glu-L-Lys-D-Ala-D-Ala)-diphospho-undecaprenol (R05629, EC 2.7.8.13). Catalysed by phospho-N-acetylmuramoyl-pentapeptide-transferase: DY252_06480.
- MurAc(oyl-L-Ala-D-gamma-Glu-L-Lys-D-Ala-D-Ala)-diphospho-undecaprenol => Undecaprenyl-diphospho-N-acetylmuramoyl-(N-acetylglucosamine)-L-alanyl-gamma-D-glutamyl-L-lysyl-D-alanyl-D-alanine. MurAc(oyl-L-Ala-D-gamma-Glu-L-Lys-D-Ala-D-Ala)-diphospho-undecaprenol + UDP-N-acetyl-alpha-D-glucosamine <=> Undecaprenyl-diphospho-N-acetylmuramoyl-(N-acetylglucosamine)-L-alanyl-gamma-D-glutamyl-L-lysyl-D-alanyl-D-alanine + UDP (R05662, EC 2.4.1.227). Catalysed by UDP-N-acetylglucosamine--N-acetylmuramyl-(pentapeptide) pyrophosphoryl-undecaprenol N-acetylglucosamine transferase: murG (DY252_06465).
- UDP-N-acetylmuramoyl-L-alanyl-D-glutamate => UDP-N-acetylmuramoyl-L-alanyl-gamma-D-glutamyl-meso-2,6-diaminopimelate. ATP + UDP-N-acetylmuramoyl-L-alanyl-D-glutamate + meso-2,6-Diaminoheptanedioate <=> ADP + Orthophosphate + UDP-N-acetylmuramoyl-L-alanyl-gamma-D-glutamyl-meso-2,6-diaminopimelate (R02788, EC 6.3.2.13). Catalysed by UDP-N-acetylmuramoyl-L-alanyl-D-glutamate--2,6-diaminopimelate ligase: DY252_06490.
- UDP-N-acetylmuramoyl-L-alanyl-gamma-D-glutamyl-meso-2,6-diaminopimelate + D-Alanyl-D-alanine => UDP-N-acetylmuramoyl-L-alanyl-D-glutamyl-6-carboxy-L-lysyl-D-alanyl-D-alanine. ATP + UDP-N-acetylmuramoyl-L-alanyl-gamma-D-glutamyl-meso-2,6-diaminopimelate + D-Alanyl-D-alanine <=> ADP + Orthophosphate + UDP-N-acetylmuramoyl-L-alanyl-D-glutamyl-6-carboxy-L-lysyl-D-alanyl-D-alanine (R04617, EC 6.3.2.10). Catalysed by UDP-N-acetylmuramoyl-tripeptide--D-alanyl-D-alanine ligase: murF.
- UDP-N-acetylmuramoyl-L-alanyl-D-glutamyl-6-carboxy-L-lysyl-D-alanyl-D-alanine + di-trans,poly-cis-Undecaprenyl phosphate => Undecaprenyl-diphospho-N-acetylmuramoyl-L-alanyl-D-glutamyl-meso-2,6-diaminopimeloyl-D-alanyl-D-alanine. UDP-N-acetylmuramoyl-L-alanyl-D-glutamyl-6-carboxy-L-lysyl-D-alanyl-D-alanine + di-trans,poly-cis-Undecaprenyl phosphate <=> UMP + Undecaprenyl-diphospho-N-acetylmuramoyl-L-alanyl-D-glutamyl-meso-2,6-diaminopimeloyl-D-alanyl-D-alanine (R05630, EC 2.7.8.13). Catalysed by phospho-N-acetylmuramoyl-pentapeptide-transferase: DY252_06480.
- Undecaprenyl-diphospho-N-acetylmuramoyl-L-alanyl-D-glutamyl-meso-2,6-diaminopimeloyl-D-alanyl-D-alanine => Undecaprenyl-diphospho-N-acetylmuramoyl-(N-acetylglucosamine)-L-alanyl-D-glutamyl-meso-2,6-diaminopimeloyl-D-alanyl-D-alanine. Undecaprenyl-diphospho-N-acetylmuramoyl-L-alanyl-D-glutamyl-meso-2,6-diaminopimeloyl-D-alanyl-D-alanine + UDP-N-acetyl-alpha-D-glucosamine <=> Undecaprenyl-diphospho-N-acetylmuramoyl-(N-acetylglucosamine)-L-alanyl-D-glutamyl-meso-2,6-diaminopimeloyl-D-alanyl-D-alanine + UDP (R05032, EC 2.4.1.227). Catalysed by UDP-N-acetylglucosamine--N-acetylmuramyl-(pentapeptide) pyrophosphoryl-undecaprenol N-acetylglucosamine transferase: murG.
- UDP-N-acetyl-3-(1-carboxyvinyl)-D-glucosamine => UDP-N-acetylmuramate. UDP-N-acetylmuramate + NADP+ <=> UDP-N-acetyl-3-(1-carboxyvinyl)-D-glucosamine + NADPH + H+ (R03192, EC 1.3.1.98). Catalysed by UDP-N-acetylmuramate dehydrogenase: DY252_06455.
- D-Alanine <=> D-Alanyl-D-alanine. ATP + 2 D-Alanine <=> ADP + Orthophosphate + D-Alanyl-D-alanine (R01150, EC 6.3.2.4). Catalysed by D-alanine-D-alanine ligase: DY252_06450.
- trans,trans-Farnesyl diphosphate => di-trans,poly-cis-Undecaprenyl diphosphate. trans,trans-Farnesyl diphosphate + 8 Isopentenyl diphosphate <=> di-trans,poly-cis-Undecaprenyl diphosphate + 8 Diphosphate (R06447, EC 2.5.1.31). Catalysed by undecaprenyl diphosphate synthase: DY252_13355.
- di-trans,poly-cis-Undecaprenyl diphosphate => di-trans,poly-cis-Undecaprenyl phosphate. di-trans,poly-cis-Undecaprenyl diphosphate + H2O <=> di-trans,poly-cis-Undecaprenyl phosphate + Orthophosphate (R05627, EC 3.6.1.27). Catalysed by undecaprenyl-diphosphatase: DY252_03845.

[Other genes on the map]
- DY252_06495: penicillin-binding protein 2 [K03587; EC 3.4.16.4]
- ftsW (DY252_06470): putative lipid II flippase FtsW [K03588; EC 2.4.99.28]
- DY252_00025: PBP1A family penicillin-binding protein [K05366; EC 2.4.99.28, 3.4.16.4]
- DY252_00030: penicillin-binding protein [K05366; EC 2.4.99.28, 3.4.16.4]
- DY252_14865: penicillin-binding protein 1A [K05366; EC 2.4.99.28, 3.4.16.4]
- DY252_22160: PBP1A family penicillin-binding protein [K05366; EC 2.4.99.28, 3.4.16.4]
- DY252_22165: penicillin-binding protein [K05366; EC 2.4.99.28, 3.4.16.4]
- mrdA (DY252_08430): penicillin-binding protein 2 [K05515; EC 3.4.16.4]
- rodA (DY252_08425): rod shape-determining protein RodA [K05837; EC 2.4.99.28]
- DY252_12420: D-alanyl-D-alanine carboxypeptidase [K07258; EC 3.4.16.4]
- DY252_14980: D-alanyl-D-alanine carboxypeptidase [K07258; EC 3.4.16.4]
